Organism: Parendozoicomonas haliclonae. Proteins placed by automatic annotation (unreviewed entries).

Sub-pathway: 4-methyl-5-(2-phosphoethyl)-thiazole from 5-(2-hydroxyethyl)-4-methylthiazole
Step 1 of 1: hydroxyethylthiazole kinase (EC 2.7.1.50). Genes: thiM (EHSB41UT_03256, A0A1X7APY6)
  5-(2-hydroxyethyl)-4-methylthiazole + ATP = 4-methyl-5-(2-phosphooxyethyl)-thiazole + ADP + H(+) [RHEA:24212]

Sub-pathway: thiamine phosphate from 4-amino-2-methyl-5-diphosphomethylpyrimidine and 4-methyl-5-(2-phosphoethyl)-thiazole
Step 1 of 1: thiamine phosphate synthase (EC 2.5.1.3). Genes: thiE (EHSB41UT_03317, A0A1X7AMN7)
  2-[(2R,5Z)-2-carboxy-4-methylthiazol-5(2H)-ylidene]ethyl phosphate + 4-amino-2-methyl-5-(diphosphooxymethyl)pyrimidine + 2 H(+) = thiamine phosphate + CO2 + diphosphate [RHEA:47844]
  4-methyl-5-(2-phosphooxyethyl)-thiazole + 4-amino-2-methyl-5-(diphosphooxymethyl)pyrimidine + H(+) = thiamine phosphate + diphosphate [RHEA:22328]
  2-(2-carboxy-4-methylthiazol-5-yl)ethyl phosphate + 4-amino-2-methyl-5-(diphosphooxymethyl)pyrimidine + 2 H(+) = thiamine phosphate + CO2 + diphosphate [RHEA:47848]

Sub-pathway: thiamine diphosphate from thiamine phosphate
Step 1 of 1: thiamine-phosphate kinase (EC 2.7.4.16). Genes: thiL (EHSB41UT_03298, A0A1X7AMJ0)
  thiamine phosphate + ATP = thiamine diphosphate + ADP [RHEA:15913]

Not placed at a step:
Member: tRNA uracil 4-sulfurtransferase (EC 2.8.1.4). Genes: thiI (EHSB41UT_00986, A0A1X7AIM1)
  [ThiI sulfur-carrier protein]-S-sulfanyl-L-cysteine + a uridine in tRNA + 2 reduced [2Fe-2S]-[ferredoxin] + ATP + H(+) = [ThiI sulfur-carrier protein]-L-cysteine + a 4-thiouridine in tRNA + 2 oxidized [2Fe-2S]-[ferredoxin] + AMP + diphosphate [RHEA:24176]
  [ThiS sulfur-carrier protein]-C-terminal Gly-Gly-AMP + S-sulfanyl-L-cysteinyl-[cysteine desulfurase] + AH2 = [ThiS sulfur-carrier protein]-C-terminal-Gly-aminoethanethioate + L-cysteinyl-[cysteine desulfurase] + A + AMP + 2 H(+) [RHEA:43340]
Member: phosphomethylpyrimidine synthase (EC 4.1.99.17). Genes: thiC (EHSB41UT_04200, A0A1X7AQI8)
  5-amino-1-(5-phospho-beta-D-ribosyl)imidazole + S-adenosyl-L-methionine = 4-amino-2-methyl-5-(phosphooxymethyl)pyrimidine + CO + 5'-deoxyadenosine + formate + L-methionine + 3 H(+) [RHEA:24840]
Member: thiazole synthase (EC 2.8.1.10). Genes: thiG (EHSB41UT_00829, A0A1X7AFL1)
  [ThiS sulfur-carrier protein]-C-terminal-Gly-aminoethanethioate + 2-iminoacetate + 1-deoxy-D-xylulose 5-phosphate = [ThiS sulfur-carrier protein]-C-terminal Gly-Gly + 2-[(2R,5Z)-2-carboxy-4-methylthiazol-5(2H)-ylidene]ethyl phosphate + 2 H2O + H(+) [RHEA:26297]
Member: aminopyrimidine aminohydrolase (EC 3.5.99.2). Genes: tenA (EHSB41UT_02766, A0A1X7AL22)
  4-amino-5-aminomethyl-2-methylpyrimidine + H2O = 4-amino-5-hydroxymethyl-2-methylpyrimidine + NH4(+) [RHEA:31799]
  thiamine + H2O = 5-(2-hydroxyethyl)-4-methylthiazole + 4-amino-5-hydroxymethyl-2-methylpyrimidine + H(+) [RHEA:17509]
Other members. Genes: thiD (EHSB41UT_02767, A0A1X7AL49)

Pathway: thiamine diphosphate biosynthesis (cofactor biosynthesis) in Parendozoicomonas haliclonae.
